# RNA processing > RNA 3'-end processing > snRNA maturation

Organism: Aegilops tauschii
Source: MapMan bin assignment (PLAZA 5.0)

RNA processing > RNA 3'-end processing > snRNA maturation > DSP snRNA processing complex (5):
AET5Gv20833700, AET3Gv20926200, AET4Gv20516900, AET3Gv20173200, AET5Gv21232500

Identifier: 16.3.2
Parent bin: RNA processing > RNA 3'-end processing
Child terms with annotated genes: RNA processing > RNA 3'-end processing > snRNA maturation > DSP snRNA processing complex (5)
